Tetrahydrofolate biosynthesis in Streptomyces natalensis ATCC 27448

Class: Cofactor biosynthesis. Proteins placed by automatic annotation (unreviewed entries).

Sub-pathway: 2-amino-4-hydroxy-6-hydroxymethyl-7,8-dihydropteridine diphosphate from 7,8-dihydroneopterin triphosphate
Step 3 of 4: dihydroneopterin aldolase (EC 4.1.2.25). Genes: SNA_00705 (A0A0D7CUM9)
  7,8-dihydroneopterin = 6-hydroxymethyl-7,8-dihydropterin + glycolaldehyde [RHEA:10540]
Step 4 of 4: 2-amino-4-hydroxy-6-hydroxymethyldihydropteridine diphosphokinase (EC 2.7.6.3). Genes: SNA_00710 (A0A0D7CWK2)
  6-hydroxymethyl-7,8-dihydropterin + ATP = (7,8-dihydropterin-6-yl)methyl diphosphate + AMP + H(+) [RHEA:11412]

Sub-pathway: 7,8-dihydrofolate from 2-amino-4-hydroxy-6-hydroxymethyl-7,8-dihydropteridine diphosphate and 4-aminobenzoate
Step 1 of 2: dihydropteroate synthase (EC 2.5.1.15). Genes: SNA_00695 (A0A0D7CU14)
  (7,8-dihydropterin-6-yl)methyl diphosphate + 4-aminobenzoate = 7,8-dihydropteroate + diphosphate [RHEA:19949]

Not placed at a step:
Other members. Genes: SNA_34660 (A0A0D7CFT3)
